Tetrahydrofolate interconversion in Sutterella wadsworthensis 2_1_59BFAA

Class: One-carbon metabolism. Proteins placed by automatic annotation (unreviewed entries).

Member: glycine hydroxymethyltransferase (EC 2.1.2.1). Genes: glyA (HMPREF9465_01641, K1KFU5)
  (6R)-5,10-methylene-5,6,7,8-tetrahydrofolate + glycine + H2O = (6S)-5,6,7,8-tetrahydrofolate + L-serine [RHEA:15481]
Member: formate--tetrahydrofolate ligase (EC 6.3.4.3). Genes: fhs (HMPREF9465_00004, K1JQ86)
  (6S)-5,6,7,8-tetrahydrofolate + formate + ATP = (6R)-10-formyltetrahydrofolate + ADP + phosphate [RHEA:20221]
Member: methylenetetrahydrofolate dehydrogenase (NADP(+)) (EC 1.5.1.5); methenyltetrahydrofolate cyclohydrolase (EC 3.5.4.9). Genes: folD (HMPREF9465_01795, K1JVX0)
  (6R)-5,10-methylene-5,6,7,8-tetrahydrofolate + NADP(+) = (6R)-5,10-methenyltetrahydrofolate + NADPH [RHEA:22812]
  (6R)-5,10-methenyltetrahydrofolate + H2O = (6R)-10-formyltetrahydrofolate + H(+) [RHEA:23700]
